Proline degradation in Gilvimarinus DA14

Genome GCF_024204685.1 (Gammaproteobacteria); 1 of 2 orthologous groups present.

- AdhE, Succinate-semialdehyde dehydrogenase (COG1012; EC 1.2.1.16): NHM04_RS01365 (WP_305881973.1, 487 aa), NHM04_RS07895 (WP_254266436.1, 453 aa)
  (1) succinate semialdehyde + NADP(+) + H2O = succinate + NADPH + 2 H(+). (2) succinate semialdehyde + NAD(+) + H2O = succinate + NADH + 2 H(+)
Not found in this genome: PutA (COG0506)
